Ubiquinone biosynthesis in Caldinitratiruptor microaerophilus JCM 16183

Genome GCF_025999835.1 (Clostridia); 4 of 9 orthologous groups present.

- UbiA, 4-hydroxybenzoate polyprenyltransferase (COG0382; EC 2.5.1.39): caldi_RS01560 (WP_264843335.1, 295 aa)
- UbiD, 3-polyprenyl-4-hydroxybenzoate decarboxylase catalytic subunit (COG0043; EC 4.1.1.98): caldi_RS01555 (WP_264843334.1, 485 aa)
- UbiX, 3-polyprenyl-4-hydroxybenzoate decarboxylase partner subunit (COG0163; EC 2.5.1.129): caldi_RS01535 (WP_264843329.1, 193 aa)
- UbiG, 2-polyprenyl-6-hydroxyphenol methylase (COG2227; EC 2.1.1.222): caldi_RS03865 (WP_264843795.1, 332 aa)
Not found in this genome: UbiC (COG3161), UbiH (COG0654), AarF (COG0661), COQ7 (COG2941), COQ4 (COG5031)
